Organism: Chlorobium ferrooxidans DSM 13031. Proteins placed by automatic annotation (unreviewed entries).

Sub-pathway: D-glycero-alpha-D-manno-heptose 7-phosphate and D-glycero-beta-D-manno-heptose 7-phosphate from sedoheptulose 7-phosphate
Step 1 of 1: D-sedoheptulose-7-phosphate isomerase (EC 5.3.1.28). Genes: gmhA (CferDRAFT_1533, Q0YTM9)
  2 D-sedoheptulose 7-phosphate = D-glycero-alpha-D-manno-heptose 7-phosphate + D-glycero-beta-D-manno-heptose 7-phosphate [RHEA:27489]

Pathway: D-glycero-D-manno-heptose 7-phosphate biosynthesis (carbohydrate biosynthesis) in Chlorobium ferrooxidans DSM 13031.
